# Cell cycle > mitosis and meiosis > meiotic recombination > meiotic exit > MS5/TDM1 meiotic exit regulator

Organism: Arabidopsis thaliana
Source: MapMan bin assignment (Mercator4 X4, Ensembl Plants 39)

Genes assigned to this bin (5):
AT5G44330, ATSDI1, AT1G04770, AT3G51280, MS5

Identifier: 13.3.6.6.1
Parent bin: Cell cycle > mitosis and meiosis > meiotic recombination > meiotic exit
